One subsystem of EMBL GEMs Moraxella boevrei DSM 14165, a genome-scale metabolic model of Moraxella boevrei DSM 14165: 3 reactions and 3 genes.
The model file names no subsystems; reactions are grouped by the subsystem or pathway that their identifiers have in BiGG, VMH, KEGG or MetaCyc, so a group may be only a fragment of its pathway.

reaction | equation | compartment | EC | gene rule | PMID
Acetate kinase | Acetate + ATP <-> Acetyl phosphate + ADP | cytosol | 2.7.2.15 | WP_019519594.1 | -
Phosphotransacetylase | Acetyl-CoA + Phosphate <-> Acetyl phosphate + CoA | cytosol | 2.3.1.8 | WP_019519593.1 | -
Succinyl-CoA:acetate CoA transferase | Acetate + Succinyl-CoA <-> Acetyl-CoA + Succinate | cytosol | 2.8.3.18 | WP_019520517.1 | -

Genes: WP_019519594.1, WP_019519593.1, WP_019520517.1

Subsystem: Pyruvate metabolism